Organism: Manihot esculenta
Source: MapMan bin assignment (MapMan store resource 540)

Component COX11 (1):
LOC110603701

Component COX14 (1):
manes.14g071800

Component COX15 (1):
manes.s090000

Component COX16 (2):
- manes.10g047000
- manes.10g047100

Component COX17 (2):
- LOC110601615 (cytochrome c oxidase copper chaperone 1)
- LOC122723337 (cytochrome c oxidase copper chaperone 2-like)

Membrane insertase component COX18/Oxa1 (1):
LOC110628537

Component COX19 (2):
- LOC110626628 (uncharacterized LOC110626628)
- manes.04g131800

Component SURF1 (1):
LOC110618169

Metallochaperone component HCC/SCO1 (3):
LOC110629467, LOC110627467, LOC110621976

MapMan bin: Cellular respiration > oxidative phosphorylation > cytochrome c oxidase complex > accessory assembly components
Identifier: 2.4.5.3
Parent bin: Cellular respiration > oxidative phosphorylation > cytochrome c oxidase complex
Child terms with annotated genes: Cellular respiration > oxidative phosphorylation > cytochrome c oxidase complex > accessory assembly components > component COX11 (1); Cellular respiration > oxidative phosphorylation > cytochrome c oxidase complex > accessory assembly components > component COX14 (1); Cellular respiration > oxidative phosphorylation > cytochrome c oxidase complex > accessory assembly components > component COX15 (1); Cellular respiration > oxidative phosphorylation > cytochrome c oxidase complex > accessory assembly components > component COX16 (2); Cellular respiration > oxidative phosphorylation > cytochrome c oxidase complex > accessory assembly components > component COX17 (2); Cellular respiration > oxidative phosphorylation > cytochrome c oxidase complex > accessory assembly components > membrane insertase component COX18/Oxa1 (1); Cellular respiration > oxidative phosphorylation > cytochrome c oxidase complex > accessory assembly components > component COX19 (2); Cellular respiration > oxidative phosphorylation > cytochrome c oxidase complex > accessory assembly components > component SURF1 (1); Cellular respiration > oxidative phosphorylation > cytochrome c oxidase complex > accessory assembly components > metallochaperone component HCC/SCO1 (3)
